Basal transcription factors - Cannabis sativa (hemp)
KEGG pathway csav03022
Organism: Cannabis sativa (hemp) (Eukaryotes > Plants > Eudicots > Hemp family)
Genes are placed on KEGG's reference pathway by orthology. The organism may not use every step.
Class: Genetic Information Processing > Transcription

[Genes]
  115719626: transcription initiation factor IIA large subunit [K03122]
  115697659: transcription initiation factor IIA subunit 2 [K03123]
  115709742: transcription initiation factor IIB [K03124]
  115714412: plant-specific TFIIB-related protein 1 [K03124]
  115702324: TATA-box-binding protein [K03120]
  115717235: TATA-box-binding protein [K03120]
  115725372: transcription initiation factor TFIID subunit 1 isoform X1 [K03125; EC 2.3.1.48, 2.7.11.1]
  115709819: transcription initiation factor TFIID subunit 2 isoform X1 [K03128]
  115714747: transcription initiation factor TFIID subunit 7 isoform X3 [K03132]
  115696892: transcription initiation factor TFIID subunit 8 [K14649]
  115709602: transcription initiation factor TFIID subunit 8 [K14649]
  115707512: transcription initiation factor TFIID subunit 10 [K03134]
  115711498: transcription initiation factor TFIID subunit 5 [K03130]
  115719129: transcription initiation factor TFIID subunit 4b isoform X1 [K03129]
  115707069: transcription initiation factor TFIID subunit 12b [K03126]
  115707202: transcription initiation factor TFIID subunit 6 isoform X1 [K03131]
  115724516: transcription initiation factor TFIID subunit 6 isoform X1 [K03131]
  115701232: transcription initiation factor TFIID subunit 9 [K03133]
  115722931: transcription initiation factor TFIID subunit 11 [K03135]
  115712612: transcription initiation factor TFIID subunit 13 [K03127]
  115714971: transcription initiation factor TFIID subunit 13 [K03127]
  115699419: transcription initiation factor IIE subunit alpha isoform X1 [K03136]
  115709141: uncharacterized protein LOC115709141 [K03137]
  115710578: uncharacterized protein LOC115710578 [K03137]
  115707373: transcription initiation factor IIF subunit alpha isoform X1 [K03138]
  115700343: transcription initiation factor IIF subunit beta [K03139; EC 5.6.2.-]
  115706756: uncharacterized protein LOC115706756 [K03139; EC 5.6.2.-]
  115725755: general transcription and DNA repair factor IIH subunit TFB1-1 isoform X1 [K03141]
  115719699: general transcription factor IIH subunit 2 [K03142]
  115720820: general transcription and DNA repair factor IIH subunit TFB4 isoform X1 [K03143]
  133028947: general transcription and DNA repair factor IIH subunit TFB4-like isoform X1 [K03143]
  115698094: general transcription and DNA repair factor IIH subunit TFB2 [K03144]
  115703047: general transcription and DNA repair factor IIH helicase subunit XPB1 isoform X2 [K10843; EC 5.6.2.4]
  115703544: general transcription and DNA repair factor IIH helicase subunit XPD isoform X1 [K10844; EC 5.6.2.3]
  115715637: general transcription and DNA repair factor IIH subunit TFB5 [K10845]
  115719456: cyclin-dependent kinase D-3 [K02202; EC 2.7.11.22, 2.7.11.23]
  133034856: cyclin-dependent kinase D-3-like [K02202; EC 2.7.11.22, 2.7.11.23]
  115724469: uncharacterized protein LOC115724469 [K10842]
  115719731: cyclin-H1-1 isoform X1 [K06634]
